Organism: Corynebacterium halotolerans YIM 70093 = DSM 44683. Proteins placed by automatic annotation (unreviewed entries).

Member: cytochrome-c oxidase (EC 7.1.1.9). Genes: A605_11635 (M1P0L5)
  4 Fe(II)-[cytochrome c] + O2 + 8 H(+)(in) = 4 Fe(III)-[cytochrome c] + 2 H2O + 4 H(+)(out) [RHEA:11436]

Pathway: oxidative phosphorylation (energy metabolism) in Corynebacterium halotolerans YIM 70093 = DSM 44683.
